Stabilization of p53

Organism: Dictyostelium discoideum
Source: Reactome R-DDI-69541

Inferred computationally, by protein orthology, from the curated human pathway; names of forms and residue numbers follow that pathway's proteins.

References, PMID: 11331603, 10710310, 10673500, 10673501

Parent pathway: p53-Dependent G1 DNA Damage Response
Child pathways:
- Autodegradation of the E3 ubiquitin ligase COP1

Genes (sub-pathways included) (40): DDB_G0288453, adrm1-1, atr1, psmA1, psmA2, psmA3, psmA4, psmA5, psmA6, psmA7, psmB2, psmB3, psmB4-1, psmB5, psmB6, psmB7, psmC1, psmC2, psmC3, psmC4, psmC5, psmC6, psmD1, psmD11, psmD12, psmD13, psmD14, psmD2, psmD3, psmD6, psmD7, psmD8-1, ubqB, ubqD, ubqF, ubqG, ubqH, ubqI, ubqJ, ubqO